One subsystem of AGORA2 Exiguobacterium aurantiacum DSM 6208, a genome-scale metabolic model of Exiguobacterium aurantiacum DSM 6208, version 2.01: 3 reactions and 2 genes.

1. nitric oxide dioxygenase, EC 1.14.12.17
   Nicotinamide adenine dinucleotide - reduced + 2 Nitric oxide + 2 O2 => proton + Nicotinamide adenine dinucleotide + 2 Nitrate  (cytosol)
   Genes: g.241173.CDS.559
   MetaNetX MNXR3849

2. nitrate reductase NADPH, EC 1.7.1.3
   proton + Nicotinamide adenine dinucleotide phosphate - reduced + Nitrate => Water + Nicotinamide adenine dinucleotide phosphate + Nitrite  (cytosol)
   Genes: g.241173.CDS.710
   MetaNetX MNXR6576

3. nitric oxide dioxygenase, EC 1.14.12.17
   Nicotinamide adenine dinucleotide phosphate - reduced + 2 Nitric oxide + 2 O2 => proton + Nicotinamide adenine dinucleotide phosphate + 2 Nitrate  (cytosol)
   Genes: g.241173.CDS.559
   MetaNetX MNXR3850

Subsystem: Nitrogen metabolism